Organism: Vanrija humicola. Proteins placed by automatic annotation (unreviewed entries).

Other members. Genes: VHUM_02628 (A0A7D8UYZ7)

Pathway: selenocysteinyl-tRNA(Sec) biosynthesis (aminoacyl-trna biosynthesis) in Vanrija humicola.
